A KEGG organism pathway
Organism: Corynebacterium sanguinis (Prokaryotes > Bacteria > Actinomycetota > Corynebacterium)
Projected from a reference pathway through KEGG orthologs, so not all of it need apply to this organism.

[Reaction sequence 1]
(1) Pyruvate => (S)-2-Acetolactate. (S)-2-Acetolactate + CO2 <=> 2 Pyruvate (R00226, EC 2.2.1.6). Catalysed by acetolactate synthase I/II/III large subunit: E3227_00540, E3227_10205; acetolactate synthase I/III small subunit: ilvN (E3227_10200).
(2) (S)-2-Acetolactate <=> 3-Hydroxy-3-methyl-2-oxobutanoic acid (R05071, EC 1.1.1.86). Catalysed by ketol-acid reductoisomerase: ilvC (E3227_10195).
(3) 3-Hydroxy-3-methyl-2-oxobutanoic acid <=> (R)-2,3-Dihydroxy-3-methylbutanoate. (R)-2,3-Dihydroxy-3-methylbutanoate + NADP+ <=> 3-Hydroxy-3-methyl-2-oxobutanoic acid + NADPH + H+ (R04440, EC 1.1.1.86). Catalysed by ketol-acid reductoisomerase: ilvC.
  Alternative to steps 2-3: (S)-2-Acetolactate => (R)-2,3-Dihydroxy-3-methylbutanoate. (R)-2,3-Dihydroxy-3-methylbutanoate + NADP+ <=> (S)-2-Acetolactate + NADPH + H+ (R04439, EC 1.1.1.86). Catalysed by ketol-acid reductoisomerase: ilvC.
(4) (R)-2,3-Dihydroxy-3-methylbutanoate => 3-Methyl-2-oxobutanoic acid. (R)-2,3-Dihydroxy-3-methylbutanoate <=> 3-Methyl-2-oxobutanoic acid + H2O (R04441, EC 4.2.1.9). Catalysed by dihydroxy-acid dehydratase: ilvD (E3227_10220).
(5) 3-Methyl-2-oxobutanoic acid => L-Valine. L-Valine + 2-Oxoglutarate <=> 3-Methyl-2-oxobutanoic acid + L-Glutamate (R01214, EC 2.6.1.42). Catalysed by branched-chain amino acid aminotransferase: E3227_07400.
(6) New starting compound: 2-Oxobutanoate => (S)-2-Aceto-2-hydroxybutanoate. Pyruvate + 2-Oxobutanoate <=> (S)-2-Aceto-2-hydroxybutanoate + CO2 (R08648, EC 2.2.1.6). Catalysed by acetolactate synthase I/II/III large subunit: E3227_00540, E3227_10205; acetolactate synthase I/III small subunit: ilvN.
(7) (S)-2-Aceto-2-hydroxybutanoate <=> (R)-3-Hydroxy-3-methyl-2-oxopentanoate (R05069, EC 1.1.1.86). Catalysed by ketol-acid reductoisomerase: ilvC.
(8) (R)-3-Hydroxy-3-methyl-2-oxopentanoate <=> (R)-2,3-Dihydroxy-3-methylpentanoate. (R)-2,3-Dihydroxy-3-methylpentanoate + NADP+ <=> (R)-3-Hydroxy-3-methyl-2-oxopentanoate + NADPH + H+ (R05068, EC 1.1.1.86). Catalysed by ketol-acid reductoisomerase: ilvC.
(9) (R)-2,3-Dihydroxy-3-methylpentanoate => (S)-3-Methyl-2-oxopentanoic acid. (R)-2,3-Dihydroxy-3-methylpentanoate <=> (S)-3-Methyl-2-oxopentanoic acid + H2O (R05070, EC 4.2.1.9). Catalysed by dihydroxy-acid dehydratase: ilvD.
(10) (S)-3-Methyl-2-oxopentanoic acid => L-Isoleucine. L-Isoleucine + 2-Oxoglutarate <=> (S)-3-Methyl-2-oxopentanoic acid + L-Glutamate (R02199, EC 2.6.1.42). Catalysed by branched-chain amino acid aminotransferase: E3227_07400.

[Reaction sequence 2]
(1) 3-Methyl-2-oxobutanoic acid + Acetyl-CoA => alpha-Isopropylmalate. alpha-Isopropylmalate + CoA <=> Acetyl-CoA + 3-Methyl-2-oxobutanoic acid + H2O (R01213, EC 2.3.3.13). Catalysed by 2-isopropylmalate synthase: leuA (E3227_03375).
(2) alpha-Isopropylmalate <=> (2R,3S)-3-Isopropylmalate. alpha-Isopropylmalate <=> 2-Isopropylmaleate + H2O (R03968, EC 4.2.1.33). Catalysed by 3-isopropylmalate/(R)-2-methylmalate dehydratase large subunit: leuC (E3227_09955); 3-isopropylmalate/(R)-2-methylmalate dehydratase small subunit: leuD (E3227_09950). Then: (2R,3S)-3-Isopropylmalate <=> 2-Isopropylmaleate + H2O (R04001, EC 4.2.1.33). Catalysed by 3-isopropylmalate/(R)-2-methylmalate dehydratase large subunit: leuC; 3-isopropylmalate/(R)-2-methylmalate dehydratase small subunit: leuD.
(3) (2R,3S)-3-Isopropylmalate => 4-Methyl-2-oxopentanoate. (2R,3S)-3-Isopropylmalate + NAD+ <=> (2S)-2-Isopropyl-3-oxosuccinate + NADH + H+ (R04426, EC 1.1.1.85). Catalysed by 3-isopropylmalate dehydrogenase: E3227_10155. Then: 4-Methyl-2-oxopentanoate + CO2 <=> (2S)-2-Isopropyl-3-oxosuccinate (R01652). Non-enzymatic.

[Reaction sequence 3 (genes listed for only part of it)]
(1) Pyruvate => (R)-2-Methylmalate. Reaction R07399. No gene is listed for this step.
(2) (R)-2-Methylmalate => 2-Methylmaleate. (R)-2-Methylmalate <=> 2-Methylmaleate + H2O (R03896, EC 4.2.1.35). Catalysed by 3-isopropylmalate/(R)-2-methylmalate dehydratase large subunit: leuC; 3-isopropylmalate/(R)-2-methylmalate dehydratase small subunit: leuD.
(3) 2-Methylmaleate => D-erythro-3-Methylmalate. 2-Methylmaleate + H2O <=> D-erythro-3-Methylmalate (R03898, EC 4.2.1.35). Catalysed by 3-isopropylmalate/(R)-2-methylmalate dehydratase large subunit: leuC; 3-isopropylmalate/(R)-2-methylmalate dehydratase small subunit: leuD.
(4) D-erythro-3-Methylmalate => 2-Oxobutanoate. 2-Oxobutanoate + CO2 + NADH + H+ <=> D-erythro-3-Methylmalate + NAD+ (R00994, EC 1.1.1.85). Catalysed by 3-isopropylmalate dehydrogenase: E3227_10155.

[Further reactions]
  L-Threonine => 2-Oxobutanoate. L-Threonine <=> 2-Oxobutanoate + Ammonia (R00996, EC 4.3.1.19). Catalysed by threonine dehydratase: ilvA (E3227_07695).
  3-Methyl-2-oxobutanoic acid <=> L-Valine. L-Valine + Pyruvate <=> 3-Methyl-2-oxobutanoic acid + L-Alanine (R01215, EC 2.6.1.66). Catalysed by alanine-synthesizing transaminase: E3227_05065.
  L-Leucine <=> 4-Methyl-2-oxopentanoate. L-Leucine + 2-Oxoglutarate <=> 4-Methyl-2-oxopentanoate + L-Glutamate (R01090, EC 2.6.1.42). Catalysed by branched-chain amino acid aminotransferase: E3227_07400.

The pathway described above: Valine, leucine and isoleucine biosynthesis - Corynebacterium sanguinis
KEGG pathway csan00290
Class: Metabolism > Amino acid metabolism

[Modules complete in this genome]
  Valine/isoleucine biosynthesis, pyruvate => valine / 2-oxobutanoate => isoleucine (M00019)
  Isoleucine biosynthesis, threonine => 2-oxobutanoate => isoleucine (M00570)
  Leucine biosynthesis, 2-oxoisovalerate => 2-oxoisocaproate (M00432)
